Peptidoglycan biosynthesis in Cellulomonas persica

Class: Cell wall biogenesis. Proteins placed by automatic annotation (unreviewed entries).

Member: D-alanine--D-alanine ligase (EC 6.3.2.4). Genes: ddl (CPE01_09440, A0A510UUS6), ddlA (CPE01_14180, A0A510UXZ4)
  2 D-alanine + ATP = D-alanyl-D-alanine + ADP + phosphate + H(+) [RHEA:11224]
Member: UDP-N-acetylmuramate dehydrogenase (EC 1.3.1.98). Genes: murB (CPE01_29970, A0A510UX46)
  UDP-N-acetyl-alpha-D-muramate + NADP(+) = UDP-N-acetyl-3-O-(1-carboxyvinyl)-alpha-D-glucosamine + NADPH + H(+) [RHEA:12248]
Member: glutamate racemase (EC 5.1.1.3). Genes: murI (CPE01_01390, A0A510UPL3)
  L-glutamate = D-glutamate [RHEA:12813]
Member: UDP-N-acetylmuramoyl-L-alanine--D-glutamate ligase (EC 6.3.2.9). Genes: murD (CPE01_26100, A0A510UW10)
  UDP-N-acetyl-alpha-D-muramoyl-L-alanine + D-glutamate + ATP = UDP-N-acetyl-alpha-D-muramoyl-L-alanyl-D-glutamate + ADP + phosphate + H(+) [RHEA:16429]
Member: UDP-N-acetylglucosamine 1-carboxyvinyltransferase (EC 2.5.1.7). Genes: murA (CPE01_09400, A0A510URB8)
  phosphoenolpyruvate + UDP-N-acetyl-alpha-D-glucosamine = UDP-N-acetyl-3-O-(1-carboxyvinyl)-alpha-D-glucosamine + phosphate [RHEA:18681]
Member: UDP-N-acetylmuramate--L-alanine ligase (EC 6.3.2.8). Genes: murC (CPE01_28590, A0A510UX74)
  UDP-N-acetyl-alpha-D-muramate + L-alanine + ATP = UDP-N-acetyl-alpha-D-muramoyl-L-alanine + ADP + phosphate + H(+) [RHEA:23372]
Member: UDP-N-acetylmuramoyl-tripeptide--D-alanyl-D-alanine ligase (EC 6.3.2.10). Genes: murF (CPE01_26080, A0A510V1A9)
  D-alanyl-D-alanine + UDP-N-acetyl-alpha-D-muramoyl-L-alanyl-gamma-D-glutamyl-meso-2,6-diaminopimelate + ATP = UDP-N-acetyl-alpha-D-muramoyl-L-alanyl-gamma-D-glutamyl-meso-2,6-diaminopimeloyl-D-alanyl-D-alanine + ADP + phosphate + H(+) [RHEA:28374]
Member: phospho-N-acetylmuramoyl-pentapeptide-transferase (EC 2.7.8.13). Genes: mraY (CPE01_26090, A0A510UWJ1)
  UDP-N-acetyl-alpha-D-muramoyl-L-alanyl-gamma-D-glutamyl-meso-2,6-diaminopimeloyl-D-alanyl-D-alanine + di-trans,octa-cis-undecaprenyl phosphate = di-trans,octa-cis-undecaprenyl diphospho-N-acetyl-alpha-D-muramoyl-L-alanyl-D-glutamyl-meso-2,6-diaminopimeloyl-D-alanyl-D-alanine + UMP [RHEA:28386]
Other members. Genes: CPE01_21250 (A0A510UUQ3), murE (CPE01_26070, A0A510UW05)
